A KEGG organism pathway
Organism: Novipirellula sp. SH528 (Prokaryotes > Bacteria > Planctomycetota > Novipirellula)
The steps and any description are KEGG's general ones. This genome's genes are matched to them by orthology.
Only part of this genome's gene assignments is listed here.

[Reactions]
* (R)-Methylmalonyl-CoA <=> Succinyl-CoA (R00833, EC 5.4.99.2). Catalysed by methylmalonyl-CoA mutase: scpA (SH528x_004048).
* Succinate => Succinyl-CoA. ATP + Succinate + CoA <=> ADP + Orthophosphate + Succinyl-CoA (R00405, EC 6.2.1.5). Catalysed by succinyl-CoA synthetase alpha subunit: sucD (SH528x_001713); succinyl-CoA synthetase beta subunit: sucC (SH528x_001714).
* Acetyl-CoA <=> Acetyl phosphate. Acetyl-CoA + Orthophosphate <=> CoA + Acetyl phosphate (R00230, EC 2.3.1.8). Catalysed by putative phosphotransacetylase: pduL (SH528x_003096).
* Acetate => Acetyl-CoA. ATP + Acetate + CoA <=> AMP + Diphosphate + Acetyl-CoA (R00235, EC 6.2.1.1). Catalysed by acetyl-CoA synthetase: acs (SH528x_000636).

This pathway is Carbon fixation pathways in prokaryotes - Novipirellula sp. SH528.
KEGG pathway novi00720
Class: Metabolism > Energy metabolism
